Target: Slco5a1
Organism: Rattus norvegicus (translated from human by orthology)
Evidence: text mining, prediction, high-throughput screens or automatic expansion of pathway diagrams; not curated as such by hand
Identifier: D3ZZM7

Text-mined or predicted regulation:
- Egr1 regulates transcription of Slco5a1 [PAZAR, DoRothEA confidence D; PMID 20690147]
- Zfp263 regulates transcription of Slco5a1 [PAZAR, DoRothEA confidence D; PMID 19887448]
- Transcription factors without a cited paper, each regulates transcription of Slco5a1: A0A8I5ZMQ8, Esr1, Fos, Foxa1, Mitf, Prdm14, Spi1, Tal1, Tfap2c [PAZAR, DoRothEA confidence D]